CRMP1: predicted functional interactions
Reactome functional interaction network. Organism: Homo sapiens.

CRMP1 has a predicted functional interaction (classifier score) with DPYSL2 (0.95), DPYSL3 (0.98), DPYSL4 (0.98).